# External stimuli response > light > red/far red light > substrate adaptor module of CUL4-DDB1 ubiquitin ligase complex

Organism: Beta vulgaris
Source: MapMan bin assignment (PLAZA 5.0)

External stimuli response > light > red/far red light > substrate adaptor module of CUL4-DDB1 ubiquitin ligase complex > component COP1 (2):
EL10Ac8g20146, EL10Ac9g22825

External stimuli response > light > red/far red light > substrate adaptor module of CUL4-DDB1 ubiquitin ligase complex > regulator component SPA (2):
EL10Ac1g00310, EL10Ac5g12880

Identifier: 26.1.1.3
Parent bin: External stimuli response > light > red/far red light
Child terms with annotated genes: External stimuli response > light > red/far red light > substrate adaptor module of CUL4-DDB1 ubiquitin ligase complex > component COP1 (2); External stimuli response > light > red/far red light > substrate adaptor module of CUL4-DDB1 ubiquitin ligase complex > regulator component SPA (2)
